# Glycine, serine and threonine metabolism - Panicum hallii (Hall's panicgrass)
KEGG pathway phai00260
Organism: Panicum hallii (Hall's panicgrass) (Eukaryotes > Plants > Monocots > Grass family)
Derived from the reference map by orthology, which does not show that the pathway is active here.
Class: Metabolism > Amino acid metabolism

## Threonine biosynthesis, aspartate => homoserine => threonine (module M00018, complete in this genome)
Step 1: L-Aspartate => 4-Phospho-L-aspartate. ATP + L-Aspartate <=> ADP + 4-Phospho-L-aspartate (R00480, EC 2.7.2.4). Catalysed by aspartate kinase: 112878279, 112883147, 112895656; bifunctional aspartokinase / homoserine dehydrogenase 1: 112880340.
Step 2: 4-Phospho-L-aspartate => L-Aspartate 4-semialdehyde. L-Aspartate 4-semialdehyde + Orthophosphate + NADP+ <=> 4-Phospho-L-aspartate + NADPH + H+ (R02291, EC 1.2.1.11). Catalysed by aspartate-semialdehyde dehydrogenase: 112875400.
Step 3: L-Aspartate 4-semialdehyde <=> L-Homoserine. L-Homoserine + NAD+ <=> L-Aspartate 4-semialdehyde + NADH + H+ (R01773, EC 1.1.1.3). Catalysed by homoserine dehydrogenase: 112886174, 112902496; bifunctional aspartokinase / homoserine dehydrogenase 1: 112880340. Alternatively: L-Homoserine + NADP+ <=> L-Aspartate 4-semialdehyde + NADPH + H+ (R01775, EC 1.1.1.3). Catalysed by homoserine dehydrogenase: 112886174, 112902496; bifunctional aspartokinase / homoserine dehydrogenase 1: 112880340.
Step 4: L-Homoserine => O-Phospho-L-homoserine. ATP + L-Homoserine <=> ADP + O-Phospho-L-homoserine (R01771, EC 2.7.1.39). Catalysed by homoserine kinase: 112888700.
Step 5: O-Phospho-L-homoserine => L-Threonine. O-Phospho-L-homoserine + H2O <=> L-Threonine + Orthophosphate (R01466, EC 4.2.3.1). Catalysed by threonine synthase: 112887857, 112895191.

## Serine biosynthesis, glycerate-3P => serine (module M00020, complete in this genome)
Step 1: 3-Phospho-D-glycerate <=> 3-Phosphonooxypyruvate. 3-Phospho-D-glycerate + NAD+ <=> 3-Phosphonooxypyruvate + NADH + H+ (R01513, EC 1.1.1.95). Catalysed by D-3-phosphoglycerate dehydrogenase / 2-oxoglutarate reductase: 112890779, 112897262, 112899407.
Step 2: 3-Phosphonooxypyruvate <=> O-Phospho-L-serine. O-Phospho-L-serine + 2-Oxoglutarate <=> 3-Phosphonooxypyruvate + L-Glutamate (R04173, EC 2.6.1.52). Catalysed by phosphoserine aminotransferase: 112877325.
Step 3: O-Phospho-L-serine => L-Serine. O-Phospho-L-serine + H2O <=> L-Serine + Orthophosphate (R00582, EC 3.1.3.3). Catalysed by phosphoserine phosphatase: 112885533, 112887104, 112902176.

## Betaine biosynthesis, choline => betaine (module M00555, complete in this genome)
Step 1: Choline => Betaine aldehyde. Choline + Oxygen + 2 Reduced ferredoxin + 2 H+ <=> Betaine aldehyde + 2 H2O + 2 Oxidized ferredoxin (R07409, EC 1.14.15.7). Catalysed by choline monooxygenase: 112889400.
Step 2: Betaine aldehyde => Betaine. Betaine aldehyde + NAD+ + H2O <=> Betaine + NADH + 2 H+ (R02565, EC 1.2.1.8). Catalysed by betaine-aldehyde dehydrogenase: 112896996, 112899370; aldehyde dehydrogenase family 7 member A1: 112879547. Alternatively: Betaine aldehyde + NADP+ + H2O <=> Betaine + NADPH + 2 H+ (R02566, EC 1.2.1.8). Catalysed by betaine-aldehyde dehydrogenase: 112896996, 112899370; aldehyde dehydrogenase family 7 member A1: 112879547.

## Glycine cleavage system (module M00621, complete in this genome)
Step 1: Glycine + Lipoylprotein <=> [Protein]-S8-aminomethyldihydrolipoyllysine + CO2 (R03425, EC 1.4.4.2). Catalysed by glycine cleavage system P protein (glycine dehydrogenase): 112892290.
Step 2: [Protein]-S8-aminomethyldihydrolipoyllysine + Tetrahydrofolate <=> Dihydrolipoylprotein + 5,10-Methylenetetrahydrofolate + Ammonia (R04125, EC 2.1.2.10). Catalysed by glycine cleavage system T protein (aminomethyltransferase): 112899465.
Step 3: Dihydrolipoylprotein => Lipoylprotein. Dihydrolipoylprotein + NAD+ <=> Lipoylprotein + NADH + H+ (R03815, EC 1.8.1.4). Catalysed by dihydrolipoyl dehydrogenase: 112885869, 112886312, 112894117, 112895328.
Step 4: From the substrate of step 2: Glycine + Tetrahydrofolate => Ammonia + 5,10-Methylenetetrahydrofolate. Glycine + Tetrahydrofolate + NAD+ <=> 5,10-Methylenetetrahydrofolate + Ammonia + CO2 + NADH + H+ (R01221, EC 1.4.1.27). Catalysed by glycine cleavage system P protein (glycine dehydrogenase): 112892290; dihydrolipoyl dehydrogenase: 112885869, 112886312, 112894117, 112895328; glycine cleavage system T protein (aminomethyltransferase): 112899465; glycine cleavage system H protein: 112883855.

## Betaine degradation, bacteria, betaine => pyruvate (module M00975, partly present)
Step 1: Betaine => N,N-Dimethylglycine. Reaction R13016. No gene is listed for this step.
Step 2: N,N-Dimethylglycine => Sarcosine. Reaction R01564 or R01565 or R13028. No gene is listed for this step.
Step 3: Sarcosine => Glycine. Sarcosine + H2O + Oxygen <=> Glycine + Formaldehyde + Hydrogen peroxide (R00610, EC 1.5.3.1). Catalysed by sarcosine oxidase / L-pipecolate oxidase: 112879619, 112894295, 112894725.
Step 4: Glycine <=> L-Serine. 5,10-Methylenetetrahydrofolate + Glycine + H2O <=> Tetrahydrofolate + L-Serine (R00945, EC 2.1.2.1). Catalysed by glycine hydroxymethyltransferase: 112876228, 112886237, 112891548, 112893015, 112902407.
Step 5: L-Serine => Pyruvate. L-Serine <=> Pyruvate + Ammonia (R00220, EC 4.3.1.19). Catalysed by threonine dehydratase: 112876520.

## Further reactions
L-Threonine <=> Glycine. L-Threonine <=> Glycine + Acetaldehyde (R00751, EC 4.1.2.48). Catalysed by threonine aldolase: 112899729, 112901293.
Aminoacetone => Methylglyoxal. Aminoacetone + H2O + Oxygen <=> Methylglyoxal + Ammonia + Hydrogen peroxide (R02529, EC 1.4.3.21). Catalysed by primary-amine oxidase: 112880789, 112882601, 112894036, 112899482, 112899852.
Glycine <=> Glyoxylate. Glycine + 2-Oxoglutarate <=> Glyoxylate + L-Glutamate (R00372, EC 2.6.1.4, 2.6.1.44). Catalysed by alanine-glyoxylate transaminase / (R)-3-amino-2-methylpropionate-pyruvate transaminase: 112872622, 112877983, 112884662; alanine-glyoxylate transaminase / serine-glyoxylate transaminase / serine-pyruvate transaminase: 112896728; glutamate--glyoxylate aminotransferase: 112882121.
Glycine <=> L-Allothreonine. L-Allothreonine <=> Glycine + Acetaldehyde (R06171, EC 4.1.2.48). Catalysed by threonine aldolase: 112899729, 112901293.
L-Threonine => 2-Oxobutanoate. L-Threonine <=> 2-Oxobutanoate + Ammonia (R00996, EC 4.3.1.19). Catalysed by threonine dehydratase: 112876520.
L-Serine <=> Hydroxypyruvate. L-Serine + Pyruvate <=> Hydroxypyruvate + L-Alanine (R00585, EC 2.6.1.51). Catalysed by alanine-glyoxylate transaminase / serine-glyoxylate transaminase / serine-pyruvate transaminase: 112896728.
L-Serine <=> Glycine. L-Serine + Glyoxylate <=> Hydroxypyruvate + Glycine (R00588, EC 2.6.1.45). Catalysed by alanine-glyoxylate transaminase / serine-glyoxylate transaminase / serine-pyruvate transaminase: 112896728.
L-Serine <=> D-Serine (R00589, EC 5.1.1.18). Catalysed by serine racemase: 112901222.
L-Serine => L-Tryptophan. L-Serine + Indoleglycerol phosphate <=> L-Tryptophan + D-Glyceraldehyde 3-phosphate + H2O (R02722, EC 4.2.1.20). Catalysed by tryptophan synthase alpha chain: 112874248, 112882973; tryptophan synthase beta chain: 112897110; tryptophan synthase beta chain: 112891201.
D-Glycerate <=> Hydroxypyruvate. D-Glycerate + NAD+ <=> Hydroxypyruvate + NADH + H+ (R01388, EC 1.1.1.29, 1.1.1.81). Catalysed by glycerate dehydrogenase: 112899994; glyoxylate/hydroxypyruvate reductase: 112899402, 112899404, 112900032, 112901519.
D-Glycerate <=> Hydroxypyruvate. D-Glycerate + NADP+ <=> Hydroxypyruvate + NADPH + H+ (R01392, EC 1.1.1.79, 1.1.1.81). Catalysed by glyoxylate/hydroxypyruvate reductase: 112899402, 112899404, 112900032, 112901519.
D-Glycerate => 3-Phospho-D-glycerate. ATP + D-Glycerate <=> ADP + 3-Phospho-D-glycerate (R01514, EC 2.7.1.31). Catalysed by D-glycerate 3-kinase: 112895596.
2-Phospho-D-glycerate <=> 3-Phospho-D-glycerate (R01518, EC 5.4.2.11, 5.4.2.12). Catalysed by 2,3-bisphosphoglycerate-dependent phosphoglycerate mutase: 112889636, 112897130; 2,3-bisphosphoglycerate-independent phosphoglycerate mutase: 112874328, 112892205, 112900490; 2,3-bisphosphoglycerate-dependent phosphoglycerate mutase: 112897327.

## Modules complete in this genome
Serine biosynthesis, glycerate-3P => serine (M00020)
Threonine biosynthesis, aspartate => homoserine => threonine (M00018)
Betaine biosynthesis, choline => betaine (M00555)
Glycine cleavage system (M00621)
